Exchange and demand reactions in Legionella maceachernii ATCC 35300
Subsystem of EMBL GEMs Legionella maceachernii ATCC 35300, a genome-scale metabolic model of Legionella maceachernii ATCC 35300. It holds 129 reactions.

Boundary reactions, extracellular space, both ways: H2O; H+; 2-Oxobutanoate; 2-Phosphoglycolate; 3,4-Dihydroxybenzoate; L-Leucine; Chloride; 6-Phospho-D-gluconate; L-Arabinose; 4-Aminobutanoate; Acetaldehyde; Acetate; Choline; Phosphate; R Acetoin; Ammonium; Adenine; 2-Oxoglutarate; L-Malate; D-Alanyl-D-alanine; L-Asparagine; L-Cysteine; L-Glutamine; L-Serine; L-Threonine; L-Arginine; Allantoin; Fe3+; L-Lysine; Ornithine; L-Aspartate; Arsenite; Arsenate; Potassium; L-Proline; Butyrate (n-C4:0); Benzoate; Calcium; Choline sulfate; Citrate; L-Citrulline; Magnesium; Mn2+; Co2+; Zinc; Succinate; Formate; Oxalate; CO2; Core oligosaccharide lipid A; L-Carnitine; Cu2+; Cu+; O2; L-Glutamate; Diacetyl; Decanoate (n-C10:0); Dodecanoate (n-C12:0); D-Galacturonate; Hexadecanoate (n-C16:0); Hexadecenoate (n-C16:1); Octadecanoate (n-C18:0); Octadecenoate (n-C18:1); Tetradecanoate (n-C14:0); Ethanolamine; Ethanol; H2; D-Fructose 6-phosphate; Formaldehyde; Fe2+; D-Fructose; Fumarate; D-Glucose 1-phosphate; Sn-Glycero-3-phosphocholine; Sn-Glycero-3-phosphoethanolamine; Sn-Glycero-3-phospho-1-inositol; Glycerophosphoserine; D-Galactose; Reduced glutathione; D-Glucuronate; Glycerol 3-phosphate; Glycine betaine; Glycerol 2-phosphate; (R)-Glycerate; Glycerol; Oxidized glutathione; Hydrogen peroxide; Guanine; Hydrogen sulfide; L-Histidine; 4-Hydroxyphenylacetate; Hypoxanthine; Hexanoate (n-C6:0); Isobutyrate; L-Isoleucine; Myo-Inositol; KDO(2)-lipid IV(A); KDO(2)-lipid (A); Hepta-acylated core oligosaccharide lipid A (E. coli); Hepta-acylated KDO(2)-lipid (A); D-Mannose; L-Methionine; Nitrous oxide; Nitrite; Nitrate; Nitric oxide; Oxaloacetate; Undecaprenyl diphosphate galactose-rhamnose-mannose-abequose-acetyl; Octanoate (n-C8:0); Orotate; Phenol; Propionate (n-C3:0); L-Prolinylglycine; Putrescine; Pyridoxine; Pyruvate; Sulfate; L-Tyrosine; L-Valine; Spermidine; Sulfur; Toluene; Tetradecenoate (n-C14:1); Xanthosine.

Boundary reactions, cytosol, leaves the system: 2-Octaprenyl-6-hydroxyphenol; 4-Hydroxy-benzyl alcohol; 5'-deoxyribose; Heme O; Lipoate (protein bound).